# Terpenoid backbone biosynthesis - Wigglesworthia glossinidia endosymbiont of Glossina morsitans morsitan
KEGG pathway wgl00900
Organism: Wigglesworthia glossinidia endosymbiont of Glossina morsitans morsitan (Prokaryotes > Bacteria > Enterobacteria > Wigglesworthia)
Derived from the reference map by orthology, which does not show that the pathway is active here.
Class: Metabolism > Metabolism of terpenoids and polyketides

Terpenoids, also known as isoprenoids, are a large class of natural products consisting of isoprene (C5) units. There are two biosynthetic pathways, the mevalonate pathway and the non-mevalonate pathway or the MEP/DOXP pathway, for the terpenoid building blocks: isopentenyl diphosphate (IPP) and dimethylallyl diphosphate (DMAPP). The action of prenyltransferases then generates higher-order building blocks: geranyl diphosphate (GPP), farsenyl diphosphate (FPP), and geranylgeranyl diphosphate (GGPP), which are the precursors of monoterpenoids (C10), sesquiterpenoids (C15), and diterpenoids (C20), respectively. Condensation of these building blocks gives rise to the precursors of sterols (C30) and carotenoids (C40). The MEP/DOXP pathway is absent in higher animals and fungi, but in green plants the MEP/DOXP and mevalonate pathways co-exist in separate cellular compartments. The MEP/DOXP pathway, operating in the plastids, is responsible for the formation of essential oil monoterpenes and linalyl acetate, some sesquiterpenes, diterpenes, and carotenoids and phytol. The mevalonate pathway, operating in the cytosol, gives rise to triterpenes, sterols, and most sesquiterpenes.

C5 isoprenoid biosynthesis, non-mevalonate pathway (module M00096, partly present):
(1) D-Glyceraldehyde 3-phosphate + Pyruvate <=> 1-Deoxy-D-xylulose 5-phosphate. Pyruvate + D-Glyceraldehyde 3-phosphate <=> 1-Deoxy-D-xylulose 5-phosphate + CO2 (R05636, EC 2.2.1.7). Catalysed by 1-deoxy-D-xylulose-5-phosphate synthase: dxs (WIGMOR_0640).
(2) 1-Deoxy-D-xylulose 5-phosphate => 2-C-Methyl-D-erythritol 4-phosphate. 2-C-Methyl-D-erythritol 4-phosphate + NADP+ <=> 1-Deoxy-D-xylulose 5-phosphate + NADPH + H+ (R05688, EC 1.1.1.267). Catalysed by 1-deoxy-D-xylulose-5-phosphate reductoisomerase: dxr (WIGMOR_0377).
(3) 2-C-Methyl-D-erythritol 4-phosphate => 4-(Cytidine 5'-diphospho)-2-C-methyl-D-erythritol. 2-C-Methyl-D-erythritol 4-phosphate + CTP <=> 4-(Cytidine 5'-diphospho)-2-C-methyl-D-erythritol + Diphosphate (R05633, EC 2.7.7.60). Catalysed by 2-C-methyl-D-erythritol 4-phosphate cytidylyltransferase: ispD (WIGMOR_0218).
(4) 4-(Cytidine 5'-diphospho)-2-C-methyl-D-erythritol => 2-Phospho-4-(cytidine 5'-diphospho)-2-C-methyl-D-erythritol. 4-(Cytidine 5'-diphospho)-2-C-methyl-D-erythritol + ATP <=> 2-Phospho-4-(cytidine 5'-diphospho)-2-C-methyl-D-erythritol + ADP (R05634, EC 2.7.1.148). Catalysed by 4-diphosphocytidyl-2-C-methyl-D-erythritol kinase: ispE (WIGMOR_0419).
(5) 2-Phospho-4-(cytidine 5'-diphospho)-2-C-methyl-D-erythritol => 2-C-Methyl-D-erythritol 2,4-cyclodiphosphate. 2-Phospho-4-(cytidine 5'-diphospho)-2-C-methyl-D-erythritol <=> 2-C-Methyl-D-erythritol 2,4-cyclodiphosphate + CMP (R05637, EC 4.6.1.12). Catalysed by 2-C-methyl-D-erythritol 2,4-cyclodiphosphate synthase: ispF (WIGMOR_0219).
(6) 2-C-Methyl-D-erythritol 2,4-cyclodiphosphate => 1-Hydroxy-2-methyl-2-butenyl 4-diphosphate. 2-C-Methyl-D-erythritol 2,4-cyclodiphosphate + 2 Reduced ferredoxin <=> 1-Hydroxy-2-methyl-2-butenyl 4-diphosphate + H2O + 2 Oxidized ferredoxin (R08689, EC 1.17.7.1). Catalysed by (E)-4-hydroxy-3-methylbut-2-enyl-diphosphate synthase: ispG (WIGMOR_0176). Alternatively: 1-Hydroxy-2-methyl-2-butenyl 4-diphosphate + H2O + Oxidized flavodoxin <=> 2-C-Methyl-D-erythritol 2,4-cyclodiphosphate + Reduced flavodoxin (R10859, EC 1.17.7.3). Catalysed by (E)-4-hydroxy-3-methylbut-2-enyl-diphosphate synthase: ispG.
(7) 1-Hydroxy-2-methyl-2-butenyl 4-diphosphate => Isopentenyl diphosphate. 1-Hydroxy-2-methyl-2-butenyl 4-diphosphate + 2 Reduced ferredoxin + 2 H+ <=> Isopentenyl diphosphate + 2 Oxidized ferredoxin + H2O (R05884, EC 1.17.7.4). Catalysed by 4-hydroxy-3-methylbut-2-en-1-yl diphosphate reductase: ispH (WIGMOR_0485).
(8) Isopentenyl diphosphate <=> Dimethylallyl diphosphate. Reaction R01123. No gene is listed for this step.

C10-C20 isoprenoid biosynthesis, bacteria (module M00364, partly present):
(1) Dimethylallyl diphosphate + Isopentenyl diphosphate => Geranyl diphosphate. Dimethylallyl diphosphate + Isopentenyl diphosphate <=> Diphosphate + Geranyl diphosphate (R01658, EC 2.5.1.1). Catalysed by farnesyl diphosphate synthase: ispA (WIGMOR_0639).
(2) Geranyl diphosphate + Isopentenyl diphosphate => trans,trans-Farnesyl diphosphate. Geranyl diphosphate + Isopentenyl diphosphate <=> Diphosphate + trans,trans-Farnesyl diphosphate (R02003, EC 2.5.1.10). Catalysed by farnesyl diphosphate synthase: ispA.
(3) trans,trans-Farnesyl diphosphate + Isopentenyl diphosphate => Geranylgeranyl diphosphate. Reaction R02061. No gene is listed for this step.

Further reactions:
- trans-Anhydromevalonate 5-phosphate => Isopentenyl phosphate. trans-Anhydromevalonate 5-phosphate <=> Isopentenyl phosphate + CO2 (R12895, EC 4.1.1.126). Catalysed by flavin prenyltransferase: ubiX (WIGMOR_0459).
- 1-Hydroxy-2-methyl-2-butenyl 4-diphosphate => Dimethylallyl diphosphate. Dimethylallyl diphosphate + 2 Oxidized ferredoxin + H2O <=> 1-Hydroxy-2-methyl-2-butenyl 4-diphosphate + 2 Reduced ferredoxin + 2 H+ (R08210, EC 1.17.7.4). Catalysed by 4-hydroxy-3-methylbut-2-en-1-yl diphosphate reductase: ispH.
- trans,trans-Farnesyl diphosphate => di-trans,poly-cis-Undecaprenyl diphosphate. trans,trans-Farnesyl diphosphate + 8 Isopentenyl diphosphate <=> di-trans,poly-cis-Undecaprenyl diphosphate + 8 Diphosphate (R06447, EC 2.5.1.31). Catalysed by undecaprenyl diphosphate synthase: ispU (WIGMOR_0378).
- trans,trans-Farnesyl diphosphate => all-trans-Octaprenyl diphosphate. trans,trans-Farnesyl diphosphate + 5 Isopentenyl diphosphate <=> all-trans-Octaprenyl diphosphate + 5 Diphosphate (R09248, EC 2.5.1.90). Catalysed by octaprenyl-diphosphate synthase: ispB (WIGMOR_0279).

Compounds on the reference map, across all species:
Pyruvate; Acetyl-CoA; D-Glyceraldehyde 3-phosphate; Isopentenyl diphosphate; Dimethylallyl diphosphate; Acetoacetyl-CoA; Geranyl diphosphate; Geranylgeranyl diphosphate; (S)-3-Hydroxy-3-methylglutaryl-CoA; (R)-Mevalonate; trans,trans-Farnesyl diphosphate; (R)-5-Phosphomevalonate; (2E,6E)-Farnesol; (R)-5-Diphosphomevalonate; all-trans-Hexaprenyl diphosphate; cis-1,4-Polyisoprene; 2-trans,6-trans-Farnesal; all-trans-Nonaprenyl diphosphate; all-trans-Octaprenyl diphosphate; all-trans-Heptaprenyl diphosphate; Protein C-terminal S-farnesyl-L-cysteine; di-trans,poly-cis-Undecaprenyl diphosphate; Protein C-terminal S-farnesyl-L-cysteine methyl ester; Phytyl diphosphate; ditrans,polycis-Polyprenyl diphosphate; Polyprenol; 2-C-Methyl-D-erythritol 4-phosphate; 4-(Cytidine 5'-diphospho)-2-C-methyl-D-erythritol; 2-Phospho-4-(cytidine 5'-diphospho)-2-C-methyl-D-erythritol; 1-Deoxy-D-xylulose 5-phosphate; 2-C-Methyl-D-erythritol 2,4-cyclodiphosphate; 1-Hydroxy-2-methyl-2-butenyl 4-diphosphate; Isoprene; 2-cis,6-trans-Farnesyl diphosphate; all-trans-Decaprenyl diphosphate; trans,octacis-Decaprenyl diphosphate; Farnesylcysteine; 2-cis,6-cis-Farnesyl diphosphate; tritrans,heptacis-Undecaprenyl diphosphate; trans,polycis-Polyprenyl diphosphate; S-Farnesyl protein; trans,trans-Farnesyl phosphate; Isopentenyl phosphate; (R)-Mevalonate 3-phosphate; (R)-Mevalonate 3,5-bisphosphate; trans-Anhydromevalonate 5-phosphate

Related pathways:
- Glycolysis / Gluconeogenesis; Ubiquinone and other terpenoid-quinone biosynthesis; Cysteine and methionine metabolism
